A KEGG organism pathway
Organism: Subdoligranulum variabile (Prokaryotes > Bacteria > Clostridia > Subdoligranulum)
Genes are placed on KEGG's reference pathway by orthology. The organism may not use every step.

[Reactions]
* Dimethylallyl diphosphate => Dimethylallyl phosphate. Dimethylallyl diphosphate + H2O <=> Dimethylallyl phosphate + Orthophosphate (R12896, EC 3.6.1.-). Catalysed by ADP-ribose diphosphatase: NQ490_06235.
* Prenol => Dimethylallyl phosphate. Prenol + ATP <=> Dimethylallyl phosphate + ADP (R12897, EC 2.7.1.-). Catalysed by hydroxyethylthiazole kinase: thiM (NQ490_09900).

Name of this pathway: Riboflavin metabolism - Subdoligranulum variabile
KEGG pathway svj00740
Class: Metabolism > Metabolism of cofactors and vitamins
